# Multi-process regulation > retrograde signalling > transcription factor (ANAC13/17)

Organism: Solanum lycopersicum
Source: MapMan bin assignment (MapMan store resource 539)

Genes assigned to this bin (2):
- SRN1 (stress-related NAC1)
- LOC101260636 (NAC domain-containing protein 17-like)

Identifier: 27.15.4
Parent bin: Multi-process regulation > retrograde signalling
